Organism: Sporosarcina newyorkensis. Proteins placed by automatic annotation (unreviewed entries).

Sub-pathway: L-cysteine from L-serine
Step 1 of 2: serine O-acetyltransferase (EC 2.3.1.30). Genes: SAMN04244570_3327 (A0A1T4YRR3)
  L-serine + acetyl-CoA = O-acetyl-L-serine + CoA [RHEA:24560]
Step 2 of 2: cysteine synthase (EC 2.5.1.47). Genes: SAMN04244570_1300 (A0A1T4XS62), SAMN04244570_0367 (A0A1T4YZW9)
  O-acetyl-L-serine + hydrogen sulfide = L-cysteine + acetate [RHEA:14829]

Pathway: L-cysteine biosynthesis (amino-acid biosynthesis) in Sporosarcina newyorkensis.
